EMBL GEMs Thioalkalivibrio sulfidiphilus HL EbGr7 HL EbGR7: Aromatic Compound degradation
Organism: Thioalkalivibrio sulfidiphilus HL EbGr7 HL EbGR7
3 reactions and 1 gene.
The model file names no subsystems; reactions are grouped by the subsystem or pathway that their identifiers have in BiGG, VMH, KEGG or MetaCyc, so a group may be only a fragment of its pathway.

reaction | equation | compartment | EC | gene rule | PMID
BSCT: Benzoylsuccinyl-CoA thiolase | CoA + 4 H+ + O-Succinylbenzoyl-CoA ⇌ Succinyl-CoA + Benzoyl-CoA | cytosol | - | - | -
SUCBZT1: Succinyl:benzoate CoA transferase | 4 H+ + Succinyl-CoA + Benzoate ⇌ Succinate + Benzoyl-CoA | cytosol | - | WP_012639594.1 | -
SUCBZT2: Succinyl:4-hydroxybenzoate CoA transferase | 4-Hydroxybenzoate + Succinyl-CoA ⇌ Succinate + 4 hydroxybenoyl CoA | cytosol | - | WP_012639594.1 | -